Vitamin B6 metabolism - Athene noctua (little owl)
KEGG pathway anoc00750
Organism: Athene noctua (little owl) (Eukaryotes > Animals > Birds > Strigiformes)
Projected from a reference pathway through KEGG orthologs, so not all of it need apply to this organism.
Only part of this genome's gene assignments is listed here.
Class: Metabolism > Metabolism of cofactors and vitamins

Reactions:
  2-Oxo-3-hydroxy-4-phosphobutanoate <=> O-Phospho-4-hydroxy-L-threonine. O-Phospho-4-hydroxy-L-threonine + 2-Oxoglutarate <=> 2-Oxo-3-hydroxy-4-phosphobutanoate + L-Glutamate (R05085, EC 2.6.1.52). Catalysed by phosphoserine aminotransferase: PSAT1 (141973732).
  Pyridoxal => Pyridoxal phosphate. ATP + Pyridoxal <=> ADP + Pyridoxal phosphate (R00174, EC 2.7.1.35). Catalysed by pyridoxine kinase: PDXK (141959997).
  Pyridoxal phosphate => Pyridoxal. Pyridoxal phosphate + H2O <=> Pyridoxal + Orthophosphate (R00173, EC 3.1.3.74). Catalysed by pyridoxal phosphatase: PDXP (141958526); pyridoxal phosphate phosphatase PHOSPHO2: PHOSPHO2 (141962579).
  Pyridoxal => 4-Pyridoxate. Pyridoxal + Oxygen + H2O <=> 4-Pyridoxate + Hydrogen peroxide (R01709, EC 1.2.3.1). Catalysed by aldehyde oxidase: AOX1 (141962554).
  Pyridoxine => Pyridoxine phosphate. ATP + Pyridoxine <=> ADP + Pyridoxine phosphate (R01909, EC 2.7.1.35). Catalysed by pyridoxine kinase: PDXK.
  Pyridoxine phosphate => Pyridoxine. Pyridoxine + Orthophosphate <=> Pyridoxine phosphate + H2O (R01911, EC 3.1.3.74). Catalysed by pyridoxal phosphatase: PDXP; pyridoxal phosphate phosphatase PHOSPHO2: PHOSPHO2.
  Pyridoxamine => Pyridoxamine phosphate. ATP + Pyridoxamine <=> ADP + Pyridoxamine phosphate (R02493, EC 2.7.1.35). Catalysed by pyridoxine kinase: PDXK.
  Pyridoxamine phosphate => Pyridoxamine. Pyridoxamine + Orthophosphate <=> Pyridoxamine phosphate + H2O (R02494, EC 3.1.3.74). Catalysed by pyridoxal phosphatase: PDXP; pyridoxal phosphate phosphatase PHOSPHO2: PHOSPHO2.
